Organism: Panicum hallii
Source: MapMan bin assignment (PLAZA 5.0)

Genes assigned to this bin (4):
Pahal.2G501300, Pahal.7G125100, Pahal.7G125300, Pahal.5G228400

MapMan bin: Cellular respiration > tricarboxylic acid cycle > 2-oxoglutarate dehydrogenase complex > component E1
Identifier: 2.3.4.1
Parent bin: Cellular respiration > tricarboxylic acid cycle > 2-oxoglutarate dehydrogenase complex
